Organism: Cenchrus purpureus
Source: MapMan bin assignment (PLAZA 5.0)

Metabolite transporter (172):
GWHGAORA000217, GWHGAORA000220, GWHGAORA000223, GWHGAORA000249, GWHGAORA001156, GWHGAORA001226, GWHGAORA001400, GWHGAORA001401, GWHGAORA001555, GWHGAORA001839, GWHGAORA001840, GWHGAORA001927, GWHGAORA003407, GWHGAORA003803, GWHGAORA003823, GWHGAORA005612, GWHGAORA006853, GWHGAORA006854, GWHGAORA006943, GWHGAORA006944, GWHGAORA007011, GWHGAORA007012, GWHGAORA007497, GWHGAORA007832, GWHGAORA007833,
GWHGAORA007835, GWHGAORA007836, GWHGAORA007860, GWHGAORA007861, GWHGAORA007862, GWHGAORA010325, GWHGAORA010388, GWHGAORA010443, GWHGAORA010591, GWHGAORA010630, GWHGAORA010715, GWHGAORA012223, GWHGAORA012233, GWHGAORA012279, GWHGAORA012381, GWHGAORA014614, GWHGAORA015790, GWHGAORA016245, GWHGAORA016373, GWHGAORA016376, GWHGAORA016997, GWHGAORA017036, GWHGAORA017754, GWHGAORA017755, GWHGAORA017758,
GWHGAORA017759, GWHGAORA017967, GWHGAORA017990, GWHGAORA018223, GWHGAORA018230, GWHGAORA018245, GWHGAORA018701, GWHGAORA018702, GWHGAORA018703, GWHGAORA018704, GWHGAORA018705, GWHGAORA018730, GWHGAORA018731, GWHGAORA018896, GWHGAORA019818, GWHGAORA020512, GWHGAORA020638, GWHGAORA021436, GWHGAORA021481, GWHGAORA021792, GWHGAORA023349, GWHGAORA023350, GWHGAORA023351, GWHGAORA023352, GWHGAORA023565,
GWHGAORA023587, GWHGAORA023588, GWHGAORA024795, GWHGAORA024810, GWHGAORA025845, GWHGAORA025846, GWHGAORA026502, GWHGAORA026504, GWHGAORA026825, GWHGAORA028115, GWHGAORA028615, GWHGAORA028883, GWHGAORA031446, GWHGAORA031448, GWHGAORA031474, GWHGAORA032048, GWHGAORA032049, GWHGAORA032053, GWHGAORA032118, GWHGAORA032789, GWHGAORA033051, GWHGAORA033053, GWHGAORA033573, GWHGAORA034628, GWHGAORA036603,
GWHGAORA036706, GWHGAORA036707, GWHGAORA037219, GWHGAORA037261, GWHGAORA037332, GWHGAORA038398, GWHGAORA038764, GWHGAORA041268, GWHGAORA041576, GWHGAORA041908, GWHGAORA041917, GWHGAORA041919, GWHGAORA042005, GWHGAORA042152, GWHGAORA042225, GWHGAORA043039, GWHGAORA044270, GWHGAORA044362, GWHGAORA044365, GWHGAORA044366, GWHGAORA044936, GWHGAORA044968, GWHGAORA044970, GWHGAORA047449, GWHGAORA047450,
GWHGAORA047923, GWHGAORA047924, GWHGAORA047926, GWHGAORA047928, GWHGAORA048311, GWHGAORA048318, GWHGAORA048319, GWHGAORA048814, GWHGAORA048953, GWHGAORA048954, GWHGAORA050096, GWHGAORA050157, GWHGAORA050178, GWHGAORA050571, GWHGAORA050747, GWHGAORA051718, GWHGAORA051920, GWHGAORA051922, GWHGAORA051924, GWHGAORA051925, GWHGAORA051926, GWHGAORA052330, GWHGAORA052347, GWHGAORA052348, GWHGAORA052422,
GWHGAORA052477, GWHGAORA053037, GWHGAORA053280, GWHGAORA054839, GWHGAORA054840, GWHGAORA054850, GWHGAORA055167, GWHGAORA056766, GWHGAORA057652, GWHGAORA057679, GWHGAORA059636, GWHGAORA059671, GWHGAORA060223, GWHGAORA061162, GWHGAORA061163, GWHGAORA061535, GWHGAORA062728, GWHGAORA063047, GWHGAORA063048, GWHGAORA063079, GWHGAORA064167, GWHGAORA065119

Metabolite transporter (2):
GWHGAORA058096 GWHGAORA015057

Metal-citrate complex transporter (14):
GWHGAORA005703, GWHGAORA007332, GWHGAORA010832, GWHGAORA018485, GWHGAORA026750, GWHGAORA030452, GWHGAORA032828, GWHGAORA040262, GWHGAORA042188, GWHGAORA043144, GWHGAORA045958, GWHGAORA048464, GWHGAORA052131, GWHGAORA055073

MapMan bin: Solute transport > carrier-mediated transport > MOP superfamily > MATE family
Identifier: 24.2.4.1
Parent bin: Solute transport > carrier-mediated transport > MOP superfamily
Child terms with annotated genes: Solute transport > carrier-mediated transport > MOP superfamily > MATE family > metabolite transporter (DTX) (172); Solute transport > carrier-mediated transport > MOP superfamily > MATE family > metabolite transporter (EDS5) (2); Solute transport > carrier-mediated transport > MOP superfamily > MATE family > metal-citrate complex transporter (FRD) (14)
